EMBL GEMs Gulbenkiania indica DSM 17901: Inorganic Ion Transport and Metabolism
Organism: Gulbenkiania indica DSM 17901
33 reactions and 32 genes.
The model file names no subsystems; reactions are grouped by the subsystem or pathway that their identifiers have in BiGG, VMH, KEGG or MetaCyc, so a group may be only a fragment of its pathway.

reaction | equation | compartment | EC | gene rule | PMID
Arsenate reductase | Arsenate + 2 Reduced glutathione -> Arsenite + Oxidized glutathione + H2O | cytosol | 1.20.4.1 | WP_054286728.1 | -
Calcium / sodium antiporter (1:1) | Calcium [cytosol] + Sodium [periplasm] <-> Sodium [cytosol] + Calcium [periplasm] | several | - | WP_055433366.1 | -
Chloride transport out via proton antiport (2:1) (periplasm) | H+ [cytosol] + 2 Chloride [periplasm] -> 2 Chloride [cytosol] + H+ [periplasm] | several | - | WP_082446326.1 | -
Cobalt (Co+2) transport out via proton antiport (periplasm) | Co2+ [cytosol] + H+ [periplasm] -> H+ [cytosol] + Co2+ [periplasm] | several | - | WP_055433785.1 or WP_055434471.1 | -
Iron (III) transport via ABC system (periplasm to cytoplasm) | ATP [cytosol] + H2O [cytosol] + Fe3+ [periplasm] -> ADP [cytosol] + Fe3+ [cytosol] + H+ [cytosol] + Phosphate [cytosol] | several | 3.6.3.30 | WP_054285032.1 and WP_055433554.1 and WP_055433671.1 | -
Fe-enterobactin transport via ABC system (periplasm) | ATP [cytosol] + H2O [cytosol] + Fe-enterobactin [periplasm] -> ADP [cytosol] + Fe-enterobactin [cytosol] + H+ [cytosol] + Phosphate [cytosol] | several | 3.6.3.34 | - | -
Enterochelin Esterase (Fe containing) | Fe-enterobactin + 3 H2O -> 3 2,3-dihydroxybenzoylserine + Fe3+ + 3 H+ | cytosol | - | - | -
Fe-enterobactin reduction (Fe(III)-unloading) | 2 Fe-enterobactin + Reduced riboflavin -> 2 Enterochelin + 2 Fe2+ + 2 H+ + Riboflavin | cytosol | - | - | -
Iron (Fe+2) transport out via proton antiport (periplasm) | Fe2+ [cytosol] + H+ [periplasm] -> H+ [cytosol] + Fe2+ [periplasm] | several | - | WP_055433785.1 | -
Iron (II) transport via ABC system (periplasm) | ATP [cytosol] + H2O [cytosol] + Fe2+ [periplasm] -> ADP [cytosol] + Fe2+ [cytosol] + H+ [cytosol] + Phosphate [cytosol] | several | - | WP_054287033.1 or WP_055433276.1 | -
Enterochelin transport (secretion periplasm) | Enterochelin [periplasm] + H+ [periplasm] -> H+ [cytosol] + Enterochelin [extracellular space] | several | - | WP_054284927.1 or WP_055434257.1 | -
Ferrioxamine Fe III reduction and offloading | Reduced riboflavin + 2 Ferrioxamine-B-fe -> 2 Fe2+ + 2 H+ + Riboflavin + 2 Ferrioxamine-B | cytosol | - | - | -
Magnesium (Mg+2) ABC transporter (ubtake, periplasm) | ATP [cytosol] + H2O [cytosol] + Magnesium [periplasm] -> ADP [cytosol] + H+ [cytosol] + Magnesium [cytosol] + Phosphate [cytosol] | several | 3.6.3.2 | WP_055433131.1 or WP_055434587.1 or WP_055434588.1 | -
Manganese (Mn+2) transport out via proton antiport (periplasm) | Mn2+ [cytosol] + H+ [periplasm] -> H+ [cytosol] + Mn2+ [periplasm] | several | - | WP_055433785.1 or WP_055434471.1 | -
Molybdate transport via ABC system (periplasm) | ATP [cytosol] + H2O [cytosol] + Molybdate [periplasm] -> ADP [cytosol] + H+ [cytosol] + Molybdate [cytosol] + Phosphate [cytosol] | several | 3.6.3.29 | WP_055433806.1 and WP_055433807.1 and WP_055433808.1 and WP_072242868.1 | -
Ammonia reversible transport (periplasm) | Ammonium [periplasm] <-> Ammonium [cytosol] | several | - | WP_055433212.1 (can also be spontaneous) | -
Nitrate transport in via nitrite antiport (periplasm) | Nitrite [cytosol] + Nitrate [periplasm] -> Nitrate [cytosol] + Nitrite [periplasm] | several | - | WP_055433667.1 | -
Phosphate reversible transport via symport (periplasm) | H+ [periplasm] + Phosphate [periplasm] <-> H+ [cytosol] + Phosphate [cytosol] | several | - | WP_055434503.1 | -
Phosphate transport via ABC system (uptake, periplasm) | ATP [cytosol] + H2O [cytosol] + Phosphate [periplasm] -> ADP [cytosol] + H+ [cytosol] + 2 Phosphate [cytosol] | several | 3.6.3.27 | WP_054284927.1 and WP_055434504.1 and WP_055434505.1 and WP_055434523.1 | -
Salmochelin S4 Fe III transport via ABC system periplasm | ATP [cytosol] + H2O [cytosol] + Salmochelin-S4-Fe-III [periplasm] -> ADP [cytosol] + H+ [cytosol] + Phosphate [cytosol] + Salmochelin-S4-Fe-III [cytosol] | several | - | - | -
Salmochelin S4 Fe III reduction Fe III unloading | Reduced riboflavin + 2 Salmochelin-S4-Fe-III -> 2 Fe2+ + 2 H+ + Riboflavin + 2 Salmochelin-S4 | cytosol | - | - | -
Salmochelin S4 transport secretion periplasm | H+ [periplasm] + Salmochelin-S4 [periplasm] -> H+ [cytosol] + Salmochelin-S4 [extracellular space] | several | - | - | -
Sulfate transport via ABC system (periplasm) | ATP [cytosol] + H2O [cytosol] + Sulfate [periplasm] -> ADP [cytosol] + H+ [cytosol] + Phosphate [cytosol] + Sulfate [cytosol] | several | 3.6.3.25 | WP_055433806.1 and WP_055433807.1 and WP_055433808.1 and WP_072242868.1 | -
Thiosulfate transport via ABC system (periplasm) | ATP [cytosol] + H2O [cytosol] + Thiosulfate [periplasm] -> ADP [cytosol] + H+ [cytosol] + Phosphate [cytosol] + Thiosulfate [cytosol] | several | 3.6.3.25 | WP_055433806.1 and WP_055433807.1 and WP_055433808.1 and WP_072242868.1 | -
Cadmium (Cd+2) transport out via proton antiport (periplasm) | Cadmium [cytosol] + H+ [periplasm] -> H+ [cytosol] + Cadmium [periplasm] | several | - | WP_055433785.1 or WP_055434471.1 | -
Cadmium (+2) transport in via permease (no H+) | Cadmium [periplasm] -> Cadmium [cytosol] | several | - | - | -
Potassium ABC transporter (periplasm) | ATP [cytosol] + H2O [cytosol] + Potassium [periplasm] -> ADP [cytosol] + H+ [cytosol] + Potassium [cytosol] + Phosphate [cytosol] | several | 3.6.3.12 | WP_054285547.1 and WP_055433848.1 and WP_082446402.1 | -
Potassium transport out via proton antiport (periplasm) | Potassium [cytosol] + H+ [periplasm] -> H+ [cytosol] + Potassium [periplasm] | several | - | WP_054285483.1 or WP_055433629.1 | -
Potassium transport in via proton symport (periplasm) | H+ [periplasm] + Potassium [periplasm] -> H+ [cytosol] + Potassium [cytosol] | several | - | WP_054286288.1 or WP_054287101.1 | -
Nickle (Ni+2) transport out via proton antiport (periplasm) | Nickel [cytosol] + H+ [periplasm] -> H+ [cytosol] + Nickel [periplasm] | several | - | WP_055433785.1 or WP_055434471.1 | -
Nickel transport via ABC system (uptake, periplasm) | ATP [cytosol] + H2O [cytosol] + Nickel [periplasm] -> ADP [cytosol] + H+ [cytosol] + Nickel [cytosol] + Phosphate [cytosol] | several | 3.6.3.24 | WP_055434588.1 | -
Zinc (Zn+2) transport out via proton antiport (periplasm) | Zinc [cytosol] + H+ [periplasm] -> H+ [cytosol] + Zinc [periplasm] | several | - | WP_055433785.1 or WP_055434471.1 | -
Zinc transport in via permease (no H+) | Zinc [periplasm] -> Zinc [cytosol] | several | - | - | -

Genes: WP_054286728.1, WP_055433366.1, WP_055433785.1, WP_055434471.1, WP_082446326.1, WP_054287033.1, WP_055433276.1, WP_054285032.1, WP_055433554.1, WP_055433671.1, WP_054284927.1, WP_055434257.1, WP_054285547.1, WP_055433848.1, WP_082446402.1, WP_054286288.1, WP_054287101.1, WP_054285483.1, WP_055433629.1, WP_055433131.1, WP_055434587.1, WP_055434588.1, WP_055433806.1, WP_055433807.1, WP_055433808.1, WP_072242868.1, WP_055433212.1, WP_055433667.1, WP_055434503.1, WP_055434504.1, WP_055434505.1, WP_055434523.1